Organism: Acetobacter senegalensis. Proteins placed by automatic annotation (unreviewed entries).

Member: phosphatidylglycerol--prolipoprotein diacylglyceryl transferase (EC 2.5.1.145). Genes: lgt (ASN_2690, A0A0U5EVK4)
  L-cysteinyl-[prolipoprotein] + a 1,2-diacyl-sn-glycero-3-phospho-(1'-sn-glycerol) = an S-1,2-diacyl-sn-glyceryl-L-cysteinyl-[prolipoprotein] + sn-glycerol 1-phosphate + H(+) [RHEA:56712]

Pathway: lipoprotein biosynthesis (diacylglyceryl transfer) (protein modification) in Acetobacter senegalensis.
